Organism: Gossypium anomalum. Proteins placed by automatic annotation (unreviewed entries).

Sub-pathway: UDP-alpha-D-xylose from UDP-alpha-D-glucuronate
Step 1 of 1: UDP-glucuronate decarboxylase (EC 4.1.1.35). Genes: CXB51_024718 (A0A8J5YFF5), CXB51_012766 (A0A8J5YX31), CXB51_009177 (A0A8J6D5C3), CXB51_003987 (A0A8J6DDX4)
  UDP-alpha-D-glucuronate + H(+) = UDP-alpha-D-xylose + CO2 [RHEA:23916]

Not placed at a step:
Other members. Genes: CXB51_030881 (A0A8J5YCU2), CXB51_002914 (A0A8J5ZI91), CXB51_002455 (A0A8J5ZM22), CXB51_018942 (A0A8J6CV11)

Pathway: UDP-alpha-D-xylose biosynthesis (nucleotide-sugar biosynthesis) in Gossypium anomalum.
